DNA replication - Streptococcus urinalis
KEGG pathway surn03030
Organism: Streptococcus urinalis (Prokaryotes > Bacteria > Bacilli > Streptococcus)
The steps and any description are KEGG's general ones. This genome's genes are matched to them by orthology.
Class: Genetic Information Processing > Replication and repair

A complex network of interacting proteins and enzymes is required for DNA replication. Generally, DNA replication follows a multistep enzymatic pathway. At the DNA replication fork, a DNA helicase (DnaB or MCM complex) precedes the DNA synthetic machinery and unwinds the duplex parental DNA in cooperation with the SSB or RPA. On the leading strand, replication occurs continuously in a 5 to 3 direction, whereas on the lagging strand, DNA replication occurs discontinuously by synthesis and joining of short Okazaki fragments. In prokaryotes, the leading strand replication apparatus consists of a DNA polymerase (pol III core), a sliding clamp (beta), and a clamp loader (gamma delta complex). The DNA primase (DnaG) is needed to form RNA primers. Normally, during replication of the lagging-strand DNA template, an RNA primer is removed either by an RNase H or by the 5 to 3 exonuclease activity of DNA pol I, and the DNA ligase joins the Okazaki fragments. In eukaryotes, three DNA polymerases (alpha, delta, and epsilon) have been identified. DNA primase forms a permanent complex with DNA polymerase alpha. PCNA and RFC function as a clamp and a clamp loader. FEN 1 and RNase H1 remove the RNA from the Okazaki fragments and DNA ligase I joins the DNA.

Genes:
dnaE (NCTC13766_01271): DNA polymerase III subunit alpha [K02337; EC 2.7.7.7]
polC (NCTC13766_01891): DNA polymerase III subunit alpha, Gram-positive type [K03763; EC 2.7.7.7]
dnaX (NCTC13766_00642): DNA polymerase III subunits gamma and tau [K02343; EC 2.7.7.7]
holB (NCTC13766_01680): DNA polymerase III subunit delta' [K02341; EC 2.7.7.7]
holA (NCTC13766_00609): DNA polymerase III subunit delta [K02340; EC 2.7.7.7]
dnaN (NCTC13766_00002): DNA polymerase III subunit beta [K02338; EC 2.7.7.7]
dnaC_1 (NCTC13766_00020): replicative DNA helicase [K02314; EC 5.6.2.3]
dnaG_2 (NCTC13766_01407): DNA primase [K02316; EC 2.7.7.101]
ssbA (NCTC13766_02047): single-strand DNA-binding protein [K03111]
ssb_3 (NCTC13766_02082): single-strand binding protein [K03111]
ssb_1 (NCTC13766_00211): ssDNA-binding protein [K03111]
ssb_2 (NCTC13766_00846): single-stranded DNA-binding protein [K03111]
rnhB (NCTC13766_01124): ribonuclease HII [K03470; EC 3.1.26.4]
rnhC (NCTC13766_00367): ribonuclease HIII [K03471; EC 3.1.26.4]
polA_1 (NCTC13766_00117): DNA polymerase I [K02335; EC 2.7.7.7]
ligA (NCTC13766_00872): DNA ligase [K01972; EC 6.5.1.2]
